L-valine biosynthesis in Sphaerotilus montanus

Class: Amino-acid biosynthesis. Proteins placed by automatic annotation (unreviewed entries).

Sub-pathway: L-valine from pyruvate
Step 1 of 4: acetolactate synthase (EC 2.2.1.6). Genes: BDD16_003364 (A0A7Y9U6T4), BDD16_003363 (A0A7Y9U812)
  2 pyruvate + H(+) = (2S)-2-acetolactate + CO2 [RHEA:25249]
Step 2 of 4: ketol-acid reductoisomerase (NADP(+)) (EC 1.1.1.86); ketol-acid reductoisomerase [NAD(P)(+)] (EC 1.1.1.383). Genes: ilvC (BDD16_003365, A0A7Y9UD99)
  (2R)-2,3-dihydroxy-3-methylbutanoate + NADP(+) = (2S)-2-acetolactate + NADPH + H(+) [RHEA:22068]
  (2R,3R)-2,3-dihydroxy-3-methylpentanoate + NADP(+) = (S)-2-ethyl-2-hydroxy-3-oxobutanoate + NADPH + H(+) [RHEA:13493]
Step 3 of 4: dihydroxy-acid dehydratase (EC 4.2.1.9). Genes: ilvD (BDD16_002689, A0A7Y9U661)
  (2R,3R)-2,3-dihydroxy-3-methylpentanoate = (S)-3-methyl-2-oxopentanoate + H2O [RHEA:27694]
  (2R)-2,3-dihydroxy-3-methylbutanoate = 3-methyl-2-oxobutanoate + H2O [RHEA:24809]
Step 4 of 4: branched-chain-amino-acid transaminase (EC 2.6.1.42). Genes: ilvE (BDD16_002707, A0A7Y9QZK3)
  L-isoleucine + 2-oxoglutarate = (S)-3-methyl-2-oxopentanoate + L-glutamate [RHEA:24801]
  L-valine + 2-oxoglutarate = 3-methyl-2-oxobutanoate + L-glutamate [RHEA:24813]
  L-leucine + 2-oxoglutarate = 4-methyl-2-oxopentanoate + L-glutamate [RHEA:18321]
